Acaa1b
Organism: Rattus norvegicus (translated from human by orthology)
Evidence: text mining, prediction, high-throughput screens or automatic expansion of pathway diagrams; not curated as such by hand
Identifier: P07871
Protein name: 3-ketoacyl-CoA thiolase B, peroxisomal

Text-mined or predicted regulation:
- Transcription factors without a cited paper, each regulates transcription of Acaa1b: A0A0G2JSI8 [RegNetwork, TRED, DoRothEA confidence D]; A0A8I5ZMQ8, Egr1, Fos, Hnf4a, Tfap2c, Zfp263 [PAZAR, DoRothEA confidence D]; A6KIC0, Tgif2 [ReMap, DoRothEA confidence D]; Ets1 [ARACNe-GTEx, PAZAR, DoRothEA confidence D]; Spi1 [ENCODE-proximal]